Bacterial secretion system - Aliarcobacter lanthieri
KEGG pathway alan03070
Organism: Aliarcobacter lanthieri (Prokaryotes > Bacteria > Campylobacterota > Aliarcobacter)
The steps and any description are KEGG's general ones. This genome's genes are matched to them by orthology.
Class: Environmental Information Processing > Membrane transport

Genes:
- ALANTH_0688: RND family efflux system, outer membrane channel protein, TolC family [K12340]
- ALANTH_0792: RND family efflux system, outer membrane channel protein, TolC family [K12340]
- ALANTH_1413: RND family efflux system, outer membrane channel protein, TolC family [K12340]
- ALANTH_1778: type II secretion/transformation system, D protein [K02453]
- ALANTH_1708: type II secretion/transformation system, F protein [K02455]
- ALANTH_0716: type II secretion/transformation system, G protein [K02456]
- ALANTH_1709: type II secretion/transformation system, E protein [K02454; EC 7.4.2.8]
- secD (ALANTH_0445): protein-export membrane protein SecD [K03072]
- secF (ALANTH_0446): protein-export membrane protein SecF [K03074]
- secE (ALANTH_1817): preprotein translocase SecYEG, SecE subunit [K03073]
- secG (ALANTH_2178): preprotein translocase SecYEG, SecG subunit [K03075]
- secY (ALANTH_0765): preprotein translocase SecYEG, SecY subunit [K03076]
- yajC (ALANTH_0444): preprotein translocase subunit YajC [K03210]
- oxaA (ALANTH_0698): membrane protein insertase, YidC/Oxa1 family [K03217]
- secA (ALANTH_0985): preprotein translocase, SecA subunit [K03070; EC 7.4.2.8]
- ftsY (ALANTH_1050): cell division protein FtsY [K03110]
- ffh (ALANTH_1899): signal recognition particle protein [K03106; EC 3.6.5.4]
- ALANTH_2059: twin arginine translocation system, TatA/E family protein [K03116]
- tatB (ALANTH_1337): twin arginine translocation system, TatB protein [K03117]
- tatC (ALANTH_1338): twin arginine translocation system, TatC protein [K03118]
